TRNA-queuosine biosynthesis in Marinobacter pelagius

Class: tRNA modification. Proteins placed by automatic annotation (unreviewed entries).

Member: preQ1 synthase (EC 1.7.1.13). Genes: queF (SAMN04487961_2015, A0A1I4VZI8)
  7-aminomethyl-7-carbaguanine + 2 NADP(+) = 7-cyano-7-carbaguanine + 2 NADPH + 3 H(+) [RHEA:13409]
Member: tRNA-guanosine(34) preQ1 transglycosylase (EC 2.4.2.29). Genes: tgt (SAMN04487961_2009, A0A1I4VZK7)
  7-aminomethyl-7-carbaguanine + guanosine(34) in tRNA = 7-aminomethyl-7-carbaguanosine(34) in tRNA + guanine [RHEA:24104]
Member: S-adenosylmethionine:tRNA ribosyltransferase-isomerase (EC 2.4.99.17). Genes: queA (SAMN04487961_2010, A0A1I4VZK8)
  7-aminomethyl-7-carbaguanosine(34) in tRNA + S-adenosyl-L-methionine = epoxyqueuosine(34) in tRNA + adenine + L-methionine + 2 H(+) [RHEA:32155]
Member: epoxyqueuosine reductase (EC 1.17.99.6). Genes: queG (SAMN04487961_1517, A0A1I4URJ4)
  epoxyqueuosine(34) in tRNA + AH2 = queuosine(34) in tRNA + A + H2O [RHEA:32159]
